CTP biosynthesis via de novo pathway in Anopheles epiroticus

Class: Pyrimidine metabolism. Proteins placed by automatic annotation (unreviewed entries).

Sub-pathway: CTP from UDP
Step 2 of 2: CTP synthase (glutamine hydrolyzing) (EC 6.3.4.2). Genes: AEPI003080 (A0A182P827)
  UTP + L-glutamine + ATP + H2O = CTP + L-glutamate + ADP + phosphate + 2 H(+) [RHEA:26426]
